Cytoskeleton organisation > microtubular network > microtubule dynamics > cortical microtubule organisation > Exocyst complex recruiting factor (VETH)
Citrus clementina, MapMan bin assignment (PLAZA 5.0)

Identifier: 20.1.5.4.1
Parent bin: Cytoskeleton organisation > microtubular network > microtubule dynamics > cortical microtubule organisation

Genes assigned to this bin (2):
- LOC18040382 (filament-like plant protein 3)
- LOC18042570 (filament-like plant protein)
